Quorum sensing - Lutimonas zeaxanthinifaciens
KEGG pathway luy02024
Organism: Lutimonas zeaxanthinifaciens (Prokaryotes > Bacteria > Bacteroidota > Lutimonas)
The steps and any description are KEGG's general ones. This genome's genes are matched to them by orthology.
Class: Cellular Processes > Cellular community - prokaryotes

[Genes]
  QZH61_01950: anthranilate synthase component I family protein [K01657; EC 4.1.3.27]
  QZH61_01955: aminodeoxychorismate/anthranilate synthase component II [K01658; EC 4.1.3.27]
  QZH61_03415: ABC transporter substrate-binding protein [K01999]
  QZH61_06340: AMP-binding protein [K01897; EC 6.2.1.3]
  QZH61_10860: AMP-dependent synthetase/ligase [K01897; EC 6.2.1.3]
  QZH61_11415: AMP-binding protein [K01897; EC 6.2.1.3]
  QZH61_12215: long-chain fatty acid--CoA ligase [K01897; EC 6.2.1.3]
  ribD (QZH61_10630): bifunctional diaminohydroxyphosphoribosylaminopyrimidine deaminase/5-amino-6-(5-phosphoribosylamino)uracil reductase RibD [K11752; EC 3.5.4.26, 1.1.1.193]
  QZH61_10555: efflux transporter outer membrane subunit [K18139]
  QZH61_13710: efflux transporter outer membrane subunit [K18139]
  QZH61_15625: peptidase domain-containing ABC transporter [K20344]
  yidC (QZH61_07525): membrane protein insertase YidC [K03217]
  secDF (QZH61_01895): protein translocase subunit SecDF [K12257]
  secE (QZH61_11970): preprotein translocase subunit SecE [K03073]
  secG (QZH61_11875): preprotein translocase subunit SecG [K03075]
  secY (QZH61_04115): preprotein translocase subunit SecY [K03076]
  yajC (QZH61_06250): preprotein translocase subunit YajC [K03210]
  secA (QZH61_06115): preprotein translocase subunit SecA [K03070; EC 7.4.2.8]
  ftsY (QZH61_11220): signal recognition particle-docking protein FtsY [K03110]
  ffh (QZH61_10715): signal recognition particle protein [K03106; EC 3.6.5.4]
